Pathway: Polyketide sugar unit biosynthesis - Lentzea xerophila
KEGG pathway lxr00523
Organism: Lentzea xerophila (Prokaryotes > Bacteria > Actinomycetota > Lentzea)
The steps and any description are KEGG's general ones. This genome's genes are matched to them by orthology.
Only part of this genome's gene assignments is listed here.
Class: Metabolism > Metabolism of terpenoids and polyketides

dTDP-6-deoxy-D-allose biosynthesis (module M00794, partly present)
(1) dTDP-4-oxo-6-deoxy-D-glucose => dTDP-4-oxo-6-deoxy-D-allose. Reaction R06437.
(2) dTDP-4-oxo-6-deoxy-D-allose => dTDP-6-deoxy-D-allose. dTDP-6-deoxy-D-allose + NAD+ <=> dTDP-4-oxo-6-deoxy-D-allose + NADH + H+ (R06438, EC 1.1.1.364). Catalysed by dTDP-4-dehydro-6-deoxy-alpha-D-gulose 4-ketoreductase: ACRSBM_21070. Alternatively: dTDP-6-deoxy-D-allose + NADP+ <=> dTDP-4-oxo-6-deoxy-D-allose + NADPH + H+ (R10573, EC 1.1.1.364). Catalysed by dTDP-4-dehydro-6-deoxy-alpha-D-gulose 4-ketoreductase: ACRSBM_21070.

Further reactions
dTDP-4-dehydro-beta-L-rhamnose => dTDP-L-rhamnose. dTDP-L-rhamnose + NADP+ <=> dTDP-4-dehydro-beta-L-rhamnose + NADPH + H+ (R02777, EC 1.1.1.133). Catalysed by dTDP-4-dehydrorhamnose reductase: rfbD (ACRSBM_01070).
